RNA processing > RNA modification > dihydrouridylation
Aquilegia oxysepala, MapMan bin assignment (PLAZA 5.0)

Identifier: 16.5.4
Parent bin: RNA processing > RNA modification
Child terms with annotated genes: RNA processing > RNA modification > dihydrouridylation > tRNA dihydrouridine synthase (4)

RNA processing > RNA modification > dihydrouridylation > tRNA dihydrouridine synthase (4):
Aqoxy1G00278 Aqoxy3G00712 Aqoxy5G01172 Aqoxy6G00621
